# Cationic antimicrobial peptide (CAMP) resistance - Cupriavidus nantongensis
KEGG pathway cnan01503
Organism: Cupriavidus nantongensis (Prokaryotes > Bacteria > Betaproteobacteria > Cupriavidus)
Genes are placed on KEGG's reference pathway by orthology. The organism may not use every step.
Class: Human Diseases > Drug resistance: antimicrobial

[Interactions and regulation (reference wiring, genes placed by orthology)]
- A2G96_28555 [cpxA] activates A2G96_28560 [cpxR].
- A2G96_28560 [cpxR] induces expression of A2G96_04140 [amiABC], A2G96_16030 [degP]/A2G96_21415 [degP], A2G96_01885 [dsbA] and A2G96_07110 [PPIA].
- A2G96_20615 [acrA]/A2G96_01100 [acrA] binds A2G96_20610 [acrB]/A2G96_01105 [acrB].
- The complex of A2G96_20615 [acrA]/A2G96_01100 [acrA] + A2G96_20610 [acrB]/A2G96_01105 [acrB] binds A2G96_18190 [tolC].
- A2G96_13900 [lpxA] activates KDO2-lipid A.

[Genes]
- A2G96_25320: UDP-4-amino-4-deoxy-L-arabinose-oxoglutarate aminotransferase [K10012; EC 2.4.2.53]
- A2G96_25305: chitin deacetylase [K13014; EC 3.5.1.-]
- A2G96_11950: hypothetical protein [K03760; EC 2.7.8.43]
- A2G96_28555: two-component sensor histidine kinase [K07640; EC 2.7.13.3]
- A2G96_28560: DNA-binding response regulator [K07662]
- A2G96_04140: N-acetylmuramoyl-L-alanine amidase [K01448; EC 3.5.1.28]
- A2G96_16030: serine peptidase [K04771; EC 3.4.21.107]
- A2G96_21415: peptidase [K04771; EC 3.4.21.107]
- A2G96_01885: disulfide bond formation protein DsbA [K03673; EC 1.8.4.15]
- A2G96_07110: peptidylprolyl isomerase [K03767; EC 5.2.1.8]
- A2G96_20615: efflux transporter periplasmic adaptor subunit [K03585]
- A2G96_01100: efflux transporter periplasmic adaptor subunit [K03585]
- A2G96_20610: RND transporter [K18138]
- A2G96_01105: multidrug efflux RND transporter permease subunit [K18138]
- A2G96_18190: channel protein TolC [K12340]
- A2G96_13900: acyl-[acyl-carrier-protein]--UDP-N-acetylglucosamine O-acyltransferase [K00677; EC 2.3.1.129]
